# Solute transport > channels > AMT family > ammonium transporter (AMT1)

Organism: Magnolia biondii
Source: MapMan bin assignment (PLAZA 5.0)

Genes assigned to this bin (2):
- MBI10_g26059_MAGBIO
- MBI14_g31688_MAGBIO

Identifier: 24.3.4.1
Parent bin: Solute transport > channels > AMT family
